One subsystem of EMBL GEMs Chlorobium chlorochromatii CaD3, a genome-scale metabolic model of Chlorobium chlorochromatii CaD3: 7 reactions.
The model file names no subsystems; reactions are grouped by the subsystem or pathway that their identifiers have in BiGG, VMH, KEGG or MetaCyc, so a group may be only a fragment of its pathway.

1. FAO10
   ATP + 9 CoA + 7 FAD + 8 H2O + 8 NAD+ + Octadecenoate (n-C18:1) -> 9 Acetyl-CoA + AMP + 7 FADH2 + 8 H+ + 8 NADH + Diphosphate  (cytosol)

2. FAO11
   ATP + 8 CoA + 6 FAD + 7 H2O + Hexadecenoate (n-C16:1) + 7 NAD+ -> 8 Acetyl-CoA + AMP + 6 FADH2 + 7 H+ + 7 NADH + Diphosphate  (cytosol)

3. PLCD
   H2O + Phosphatidyl 1D myo inositol -> 1,2-Diacyl-sn-glycerol (dihexadecanoyl, n-C16:0) + H+ + 1D-myo-Inositol 1-phosphate  (cytosol)

4. PLIPA1E160, EC 3.1.1.32
   H2O + Phosphatidylethanolamine (dihexadecanoyl, n-C16:0) -> 2-Acyl-sn-glycero-3-phosphoethanolamine (n-C16:0) + H+ + Hexadecanoate (n-C16:0)  (cytosol)

5. Fatty acid oxidation (n-C16:0)
   ATP + 8 CoA + 7 FAD + 7 H2O + Hexadecanoate (n-C16:0) + 7 NAD+ -> 8 Acetyl-CoA + AMP + 7 FADH2 + 7 H+ + 7 NADH + Diphosphate  (cytosol)

6. PLIPA1E180, EC 3.1.1.32
   H2O + Phosphatidylethanolamine (dioctadecanoyl, n-C18:0) -> 2-Acyl-sn-glycero-3-phosphoethanolamine (n-C18:0) + H+ + Octadecanoate (n-C18:0)  (cytosol)

7. Fatty acid oxidation (octadecanoate)
   ATP + 9 CoA + 8 FAD + 8 H2O + 8 NAD+ + Octadecanoate (n-C18:0) -> 9 Acetyl-CoA + AMP + 8 FADH2 + 8 H+ + 8 NADH + Diphosphate  (cytosol)

Subsystem: Fatty Acid Metabolism